L-alanine degradation via transaminase pathway in Meira miltonrushii

Class: Amino-acid degradation. Proteins placed by automatic annotation (unreviewed entries).

Other members. Genes: FA14DRAFT_159132 (A0A316VGH8)
